MapMan bin: Protein homeostasis > ubiquitin-proteasome system > 26S proteasome > 20S core particle > beta-type components > beta-type-3 component *(PBC)
Species: Solanum tuberosum
Database: MapMan bin assignment (Mercator4 v7, UniTato)
Identifier: 19.2.5.1.2.3
Parent bin: Protein homeostasis > ubiquitin-proteasome system > 26S proteasome > 20S core particle > beta-type components

Genes assigned to this bin (1):
- Soltu.DM.04G005940
